# Chromatin organisation > DNA methylation > RNA-directed DNA methylation (RdDM) pathway > RNA polymerase-IV-positioning factor (SHH)

Organism: Physcomitrium patens
Source: MapMan bin assignment (MapMan store resource 542)

Genes assigned to this bin (1):
- pp3c20_17640v3.1

Identifier: 12.5.1.6
Parent bin: Chromatin organisation > DNA methylation > RNA-directed DNA methylation (RdDM) pathway
